A KEGG organism pathway
Organism: Thermococcus barossii (Prokaryotes > Archaea > Methanobacteriota > Thermococcus)
Projected from a reference pathway through KEGG orthologs, so not all of it need apply to this organism.

[Reaction sequence 1]
Step 1: L-Aspartate => Iminoaspartate. L-Aspartate + Oxygen <=> Iminoaspartate + Hydrogen peroxide (R00481, EC 1.4.3.16). Catalysed by L-aspartate oxidase: A3L01_00040.
Step 2: Iminoaspartate => Quinolinate. Quinolinate + 2 H2O + Orthophosphate <=> Iminoaspartate + Glycerone phosphate (R04292, EC 2.5.1.72). Catalysed by quinolinate synthase: A3L01_00045.
Step 3: Quinolinate => Nicotinate D-ribonucleotide. Nicotinate D-ribonucleotide + Diphosphate + CO2 <=> Quinolinate + 5-Phospho-alpha-D-ribose 1-diphosphate (R03348, EC 2.4.2.19). Catalysed by nicotinate-nucleotide pyrophosphorylase (carboxylating): A3L01_00050.
Step 4: Nicotinate D-ribonucleotide <=> Deamino-NAD+. ATP + Nicotinate D-ribonucleotide <=> Diphosphate + Deamino-NAD+ (R03005, EC 2.7.7.1). Catalysed by nicotinamide-nucleotide adenylyltransferase: A3L01_06480.
Step 5: Deamino-NAD+ => NAD+. ATP + Deamino-NAD+ + Ammonia <=> AMP + Diphosphate + NAD+ (R00189, EC 6.3.1.5). Catalysed by NAD+ synthase: A3L01_09940.

[Further reactions]
  Maleic acid <=> Fumarate (R01087, EC 5.2.1.1). Catalysed by maleate isomerase: A3L01_05870.
  Nicotinate D-ribonucleotide <=> Nicotinate. Nicotinate D-ribonucleotide + Diphosphate + ADP + Orthophosphate <=> Nicotinate + 5-Phospho-alpha-D-ribose 1-diphosphate + ATP + H2O + H+ (R01724, EC 6.3.4.21). Catalysed by nicotinate phosphoribosyltransferase: A3L01_07550.
  Nicotinate D-ribonucleotide => Nicotinate D-ribonucleoside. Nicotinate D-ribonucleotide + H2O <=> Nicotinate D-ribonucleoside + Orthophosphate (R03346, EC 3.1.3.5). Catalysed by 5'/3'-nucleotidase: A3L01_03675.
  Nicotinamide => Nicotinate. Nicotinamide + H2O <=> Nicotinate + Ammonia (R01268, EC 3.5.1.19). Catalysed by nicotinamidase/pyrazinamidase: A3L01_00725.
  Nicotinamide D-ribonucleotide <=> NAD+. ATP + Nicotinamide D-ribonucleotide <=> Diphosphate + NAD+ (R00137, EC 2.7.7.1). Catalysed by nicotinamide-nucleotide adenylyltransferase: A3L01_06480.
  NAD+ => NADP+. ATP + NAD+ <=> ADP + NADP+ (R00104, EC 2.7.1.23). Catalysed by NAD+ kinase: ppnK (A3L01_08985).
  NAD+ => Nicotinamide. NAD+ + Histone N6-acetyl-L-lysine + H2O <=> Nicotinamide + Histone-L-lysine + O-Acetyl-ADP-ribose + H+ (R10633, EC 2.3.1.286). Catalysed by NAD-dependent protein deacetylase/lipoamidase: A3L01_04855.
  NAD+ => Nicotinamide. NAD+ + Protein N6-acetyl-L-lysine + H2O <=> Nicotinamide + Protein lysine + O-Acetyl-ADP-ribose + H+ (R10634, EC 2.3.1.286). Catalysed by NAD-dependent protein deacetylase/lipoamidase: A3L01_04855.
  Nicotinamide D-ribonucleotide => Nicotinamide-beta-riboside. Nicotinamide D-ribonucleotide + H2O <=> Nicotinamide-beta-riboside + Orthophosphate (R02323, EC 3.1.3.5). Catalysed by 5'/3'-nucleotidase: A3L01_03675.

[Compounds on the reference map, across all species]
NAD+; NADP+; Pyruvate; Succinate; L-Aspartate; Glycerone phosphate; Fumarate; Nicotinamide; Propanoate; Succinate semialdehyde; Nicotinate; 4-Aminobutanoate; Nicotinamide D-ribonucleotide; Nicotine; Deamino-NAD+; 2,3-Dimethylmaleate; 6-Hydroxynicotinate; (S)-6-Hydroxynicotine; 2,5-Dihydroxypyridine; Nicotinate D-ribonucleotide; 6-Hydroxypseudooxynicotine; Maleic acid; Maleamate; Methylitaconate; 1-Methylnicotinamide; 2-Methyleneglutarate; (R)-6-Hydroxynicotine; 2,6-Dihydroxypyridine; Nicotinamide-beta-riboside; 2,3,6-Trihydroxypyridine; (2R,3S)-2,3-Dimethylmalate; Quinolinate; 6-Oxo-1,4,5,6-tetrahydronicotinate; Nicotinurate; Iminoaspartate; Nicotinate D-ribonucleoside; N1-Methyl-2-pyridone-5-carboxamide; N1-Methyl-4-pyridone-5-carboxamide; 1-Methylpyrrolinium; 2,6-Dihydroxynicotinate; 2,6-Dihydroxypseudooxynicotine; 4-Methylaminobutyrate; 2,6-Dihydroxy-N-methylmyosmine; Blue pigment; 2-Formylglutarate; (R)-Nicotine; (S)-2-(Hydroxymethyl)glutarate; N-Formylmaleamic acid; 4-Oxo-1-(3-pyridyl)-1-butanone; 3-Succinoylpyridine; 6-Hydroxy-3-succinoylpyridine; Pseudooxynicotine; 3,3'-Bipyridine-2,2',5,5',6,6'-hexol; 5-(N-Methyl-4,5-dihydro-1H-pyrrol-2-yl)pyridin-2-ol; N-Methylmyosmine

This pathway is Nicotinate and nicotinamide metabolism - Thermococcus barossii.
KEGG pathway tbs00760
Class: Metabolism > Metabolism of cofactors and vitamins

[Related pathways]
  Citrate cycle (TCA cycle); Alanine, aspartate and glutamate metabolism; Pyruvate metabolism
